A KEGG organism pathway
Organism: Myotis davidii (David's myotis) (Eukaryotes > Animals > Mammals > Chiroptera)
Derived from the reference map by orthology, which does not show that the pathway is active here.

[Reaction sequence 1]
Step 1: Propanoyl-CoA => (S)-Methylmalonyl-CoA. ATP + Propanoyl-CoA + HCO3- <=> ADP + Orthophosphate + (S)-Methylmalonyl-CoA (R01859, EC 6.4.1.3). Catalysed by propionyl-CoA carboxylase alpha subunit: PCCA (102763496); propionyl-CoA carboxylase beta subunit: PCCB (102753857).
Step 2: (S)-Methylmalonyl-CoA <=> (R)-Methylmalonyl-CoA. (R)-Methylmalonyl-CoA <=> (S)-Methylmalonyl-CoA (R02765, EC 5.1.99.1). Catalysed by methylmalonyl-CoA/ethylmalonyl-CoA epimerase: MCEE (102765907).
Step 3: (R)-Methylmalonyl-CoA <=> Succinyl-CoA (R00833, EC 5.4.99.2). Catalysed by methylmalonyl-CoA mutase: MMUT (102756178).

[Reaction sequence 2 (genes listed for only part of it)]
Step 1: Propanoyl-CoA <=> Propenoyl-CoA. Electron-transferring flavoprotein + Propanoyl-CoA <=> Reduced electron-transferring flavoprotein + Propenoyl-CoA (R04432, EC 1.3.8.1). Catalysed by butyryl-CoA dehydrogenase: ACADS (102760180). Alternatively: Propanoyl-CoA + Oxygen <=> Propenoyl-CoA + Hydrogen peroxide (R12356, EC 1.3.3.6). Catalysed by acyl-CoA oxidase: ACOX1 (102752805), ACOX3 (102766056).
Step 2: Propenoyl-CoA <=> 3-Hydroxypropionyl-CoA. 3-Hydroxypropionyl-CoA <=> Propenoyl-CoA + H2O (R03045, EC 4.2.1.17). Catalysed by enoyl-CoA hydratase: ECHS1 (102761160); enoyl-CoA hydratase / 3-hydroxyacyl-CoA dehydrogenase / 3,2-trans-enoyl-CoA isomerase: EHHADH (102771761); enoyl-CoA hydratase / long-chain 3-hydroxyacyl-CoA dehydrogenase: HADHA (102751724).
Step 3: 3-Hydroxypropionyl-CoA => 3-Hydroxypropanoate. 3-Hydroxypropanoate + CoA <=> 3-Hydroxypropionyl-CoA + H2O (R03158, EC 3.1.2.4). Catalysed by 3-hydroxyisobutyryl-CoA hydrolase: HIBCH (102766652).
Step 4: 3-Hydroxypropanoate <=> 3-Oxopropanoate. Reaction R01608. No gene is listed for this step.
Step 5: 3-Oxopropanoate => Acetyl-CoA. 3-Oxopropanoate + CoA + NAD+ <=> Acetyl-CoA + CO2 + NADH + H+ (R00705, EC 1.2.1.18, 1.2.1.27). Catalysed by malonate-semialdehyde dehydrogenase (acetylating) / methylmalonate-semialdehyde dehydrogenase: ALDH6A1 (102758174). Alternatively: 3-Oxopropanoate + CoA + NADP+ <=> Acetyl-CoA + CO2 + NADPH + H+ (R00706, EC 1.2.1.18). Catalysed by malonate-semialdehyde dehydrogenase (acetylating) / methylmalonate-semialdehyde dehydrogenase: ALDH6A1.

[Further reactions]
Propanoyl-CoA <=> Propionyladenylate. Propionyladenylate + CoA <=> AMP + Propanoyl-CoA (R00926, EC 6.2.1.1, 6.2.1.17). Catalysed by acetyl-CoA synthetase: ACSS1 (102762213), ACSS2 (102764737); propionyl-CoA synthetase: ACSS3 (102767259).
Propionyladenylate <=> Propanoate. ATP + Propanoate <=> Diphosphate + Propionyladenylate (R01354, EC 6.2.1.1, 6.2.1.17). Catalysed by acetyl-CoA synthetase: ACSS1, ACSS2; propionyl-CoA synthetase: ACSS3.
Thiamin diphosphate + 2-Oxobutanoate => 2-(alpha-Hydroxypropyl)thiamine diphosphate. 2-Oxobutanoate + Thiamin diphosphate <=> 2-(alpha-Hydroxypropyl)thiamine diphosphate + CO2 (R10996, EC 1.2.4.4). Catalysed by 2-oxoisovalerate dehydrogenase E1 component subunit alpha: BCKDHA (102774136); 2-oxoisovalerate dehydrogenase E1 component subunit beta: BCKDHB (102772900).
2-(alpha-Hydroxypropyl)thiamine diphosphate + Enzyme N6-(lipoyl)lysine <=> Enzyme N6-(S-propyldihydrolipoyl)lysine + Thiamin diphosphate (R10997, EC 1.2.4.4). Catalysed by 2-oxoisovalerate dehydrogenase E1 component subunit alpha: BCKDHA; 2-oxoisovalerate dehydrogenase E1 component subunit beta: BCKDHB.
Enzyme N6-(S-propyldihydrolipoyl)lysine => Enzyme N6-(dihydrolipoyl)lysine + Propanoyl-CoA. Propanoyl-CoA + Enzyme N6-(dihydrolipoyl)lysine <=> CoA + Enzyme N6-(S-propyldihydrolipoyl)lysine (R10998, EC 2.3.1.168). Catalysed by 2-oxoisovalerate dehydrogenase E2 component (dihydrolipoyl transacylase): DBT (102756474).
Enzyme N6-(dihydrolipoyl)lysine => Enzyme N6-(lipoyl)lysine. Enzyme N6-(dihydrolipoyl)lysine + NAD+ <=> Enzyme N6-(lipoyl)lysine + NADH + H+ (R07618, EC 1.8.1.4). Catalysed by dihydrolipoyl dehydrogenase: DLD (102774631).
beta-Alanine <=> 3-Oxopropanoate. beta-Alanine + 2-Oxoglutarate <=> 3-Oxopropanoate + L-Glutamate (R00908, EC 2.6.1.19). Catalysed by 4-aminobutyrate aminotransferase / (S)-3-amino-2-methylpropionate transaminase: ABAT (102762352).
Acetyl-CoA => Malonyl-CoA. ATP + Acetyl-CoA + HCO3- <=> ADP + Orthophosphate + Malonyl-CoA (R00742, EC 6.4.1.2). Catalysed by acetyl-CoA carboxylase / biotin carboxylase 2: ACACB (102759463); acetyl-CoA carboxylase / biotin carboxylase 1: ACACA (102766302).
(S)-Methylmalonyl-CoA => Propanoyl-CoA. (S)-Methylmalonyl-CoA <=> Propanoyl-CoA + CO2 (R00923, EC 4.1.1.-). Catalysed by ethylmalonyl-CoA/methylmalonyl-CoA decarboxylase: ECHDC1 (102751783).
(S)-Methylmalonate semialdehyde => Propanoyl-CoA. (S)-Methylmalonate semialdehyde + CoA + NAD+ <=> Propanoyl-CoA + CO2 + NADH + H+ (R00935, EC 1.2.1.27). Catalysed by malonate-semialdehyde dehydrogenase (acetylating) / methylmalonate-semialdehyde dehydrogenase: ALDH6A1.
Succinate <=> Succinyl-CoA. GTP + Succinate + CoA <=> GDP + Orthophosphate + Succinyl-CoA (R00432, EC 6.2.1.4). Catalysed by succinyl-CoA synthetase alpha subunit: SUCLG1 (102769796); succinyl-CoA synthetase beta subunit: SUCLA2 (102754575), SUCLG2 (102756597).
2-Hydroxybutanoic acid <=> 2-Oxobutanoate. 2-Hydroxybutanoic acid + NAD+ <=> 2-Oxobutanoate + NADH + H+ (R01000, EC 1.1.1.27). Catalysed by L-lactate dehydrogenase: 102769155, LDHB (102771185), 102752057, LDHA (102763713), LDHC (102764188).

[Compounds on the reference map, across all species]
Acetyl-CoA; Succinate; Thiamin diphosphate; Malonyl-CoA; Succinyl-CoA; beta-Alanine; Propanoyl-CoA; 2-Oxobutanoate; Glycerone phosphate; Propanoate; (S)-Lactate; 3-Oxopropanoate; (S)-Lactaldehyde; Propanal; Acrylic acid; Methylglyoxal; Propane-1,2-diol; (S)-Methylmalonyl-CoA; Propynoate; Lactoyl-CoA; Propenoyl-CoA; 3-Hydroxypropanoate; (R)-Methylmalonyl-CoA; Methylmalonate; 2-Methylcitrate; beta-Alanyl-CoA; Propanoyl phosphate; (Z)-But-2-ene-1,2,3-tricarboxylate; (2S,3R)-3-Hydroxybutane-1,2,3-tricarboxylate; Hydroxyacetone; 3-Hydroxypropionyl-CoA; Propane-1-ol; Propionyladenylate; 2-Hydroxybutanoic acid; 3-Oxopropionyl-CoA; (S)-Methylmalonate semialdehyde; Enzyme N6-(lipoyl)lysine; Enzyme N6-(dihydrolipoyl)lysine; 2-(alpha-Hydroxypropyl)thiamine diphosphate; Enzyme N6-(S-propyldihydrolipoyl)lysine; 2-Methyl-trans-aconitate

Name of this pathway: Propanoate metabolism - Myotis davidii (David's myotis)
KEGG pathway myd00640
Class: Metabolism > Carbohydrate metabolism

[Modules complete in this genome]
Propanoyl-CoA metabolism, propanoyl-CoA => succinyl-CoA (M00741)

[Related pathways]
Glycolysis / Gluconeogenesis; Citrate cycle (TCA cycle); Glycine, serine and threonine metabolism; Cysteine and methionine metabolism; Valine, leucine and isoleucine degradation; beta-Alanine metabolism; Pyruvate metabolism; Pantothenate and CoA biosynthesis
